# Nphp1
Organism: Rattus norvegicus (translated from human by orthology)
Identifier: D3ZJ87

Regulation collected from pathway and interaction resources:
1. Ptk2b (Protein-tyrosine kinase 2-beta) activates Nphp1 [HINT, HPRD, PhosphoPoint, PhosphoSite, REACH, SIGNOR, SPIKE, Sparser, dbPTM, iPTMnet; PMID 11493697, 21357692, 16713569]
2. Csnk2a1 (Casein kinase II subunit alpha) activates Nphp1 [PhosphoSite, SIGNOR, iPTMnet; PMID 16308564]
3. Plk1 acts on Nphp1 [RLIMS-P, iPTMnet; PMID 22701722]
4. Src (Proto-oncogene tyrosine-protein kinase Src) activates Nphp1 [PhosphoSite, REACH, SIGNOR, Sparser, dbPTM, iPTMnet; PMID 21357692]
5. A0A0G2JSI8 regulates transcription of Nphp1 [HTRIdb; PMID 20610535]
6. Binding partners, no direction known: A6IUI8 [BioGRID, HINT, HPRD, IntAct, SPIKE; PMID 12244321, 15661758, 21357692, 33961781, 16713569]; A6J690 [HPRD, SPIKE; PMID 16713569]; A6KJF5 [HPRD, SPIKE; PMID 12872123, 16713569]; Adam15 [DOMINO, HINT, HPRD, IntAct, Lit-BM-17, SPIKE; PMID 16374509, 25825872]; Bcar1 [HINT, HPRD, Lit-BM-17, SPIKE; PMID 10739664, 18477472, 11493697, 16713569]; Flna [HPRD, Lit-BM-17, SPIKE; PMID 12006559, 16713569]; Flnb [HPRD, SPIKE; PMID 12006559, 16713569]; Flnc [HPRD, SPIKE; PMID 12006559, 16713569]; Nphp3 [HPRD, SPIKE; PMID 12872122, 16713569]